Merdicola_faecigallinarum_corn_gapFilled_adapted (ParkinsonLab/Chicken_microbiome): octane oxidation
Organism: Candidatus Merdicola faecigallinarum
58 reactions and 2 genes.

1. 2,5-dioxopentanoate:NADP+ 5-oxidoreductase (rxn00196_c0), EC 1.2.1.3, 1.1.1.70
   H2O + NADP + 2,5-Dioxopentanoate ⇌ 2 H+ + NADPH + 2-Oxoglutarate  (cytosol)
   Genes: k141_144_1881_4436 or k141_249_8460_5902

2. Acetaldehyde:NAD+ oxidoreductase (rxn00506_c0), EC 1.2.1.3, 1.1.1.70
   H2O + NAD + Acetaldehyde → 2 H+ + NADH + Acetate  (cytosol)
   Genes: k141_144_1881_4436 or k141_249_8460_5902

3. 3-aminopropanal:NAD+ oxidoreductase (rxn00653_c0), EC 1.2.1.3, 1.1.1.70
   2 H+ + NADH + beta-Alanine ⇌ H2O + NAD + 3-Aminopropanal  (cytosol)
   Genes: k141_144_1881_4436 or k141_249_8460_5902

4. Butanoate:CoA ligase (AMP-forming) (rxn00873_c0), EC 6.2.1.3
   ATP + CoA + Butyrate → PPi + H+ + AMP + Butyryl-CoA  (cytosol)

5. Palmitate:CoA ligase (AMP-forming) (rxn00947_c0), EC 6.2.1.3
   ATP + CoA + Palmitate → PPi + H+ + AMP + Palmitoyl-CoA  (cytosol)

6. D-Glyceraldehyde:NAD+ oxidoreductase (rxn01286_c0), EC 1.2.1.3, 1.1.1.70
   H2O + NAD + D-Glyceraldehyde → 2 H+ + NADH + Glycerate  (cytosol)
   Genes: k141_144_1881_4436 or k141_249_8460_5902

7. 4-Aminobutyraldehyde:NAD+ oxidoreductase (rxn01459_c0), EC 1.2.1.3, 1.1.1.70
   H2O + NADP + 4-Aminobutanal → 2 H+ + NADPH + GABA  (cytosol)
   Genes: k141_144_1881_4436 or k141_249_8460_5902

8. 4-aminobutanal:NAD+ 1-oxidoreductase (rxn01851_c0), EC 1.2.1.3, 1.1.1.70
   H2O + NAD + 4-Aminobutanal → 2 H+ + NADH + GABA  (cytosol)
   Genes: k141_144_1881_4436 or k141_249_8460_5902

9. Indole-3-acetaldehyde:NAD+ oxidoreductase (rxn01937_c0), EC 1.2.1.3, 1.1.1.70
   H2O + NAD + Indoleacetaldehyde ⇌ 2 H+ + NADH + Indoleacetate  (cytosol)
   Genes: k141_144_1881_4436 or k141_249_8460_5902

10. 2-Propyn-1-al:NAD+ oxidoreductase (rxn02106_c0), EC 1.2.1.3, 1.1.1.70
   H2O + NAD + 2-Propyn-1-al ⇌ 2 H+ + NADH + Propynoate  (cytosol)
   Genes: k141_144_1881_4436 or k141_249_8460_5902

11. D-Glucuronolactone:NAD+ oxidoreductase (rxn02122_c0), EC 1.2.1.3, 1.1.1.70
   2 H2O + NAD + Glucurone → 3 H+ + NADH + D-Glucarate  (cytosol)
   Genes: k141_144_1881_4436 or k141_249_8460_5902

12. 4-Trimethylammoniobutanal:NAD+ 1-oxidoreductase (rxn02350_c0), EC 1.2.1.3, 1.1.1.70
   H2O + NAD + 4-Trimethylammoniobutanal ⇌ 2 H+ + NADH + gamma-butyrobetaine  (cytosol)
   Genes: k141_144_1881_4436 or k141_249_8460_5902

13. 3,4-Dihydroxyphenylacetaldehyde:NAD+ oxidoreductase (rxn02364_c0), EC 1.2.1.3, 1.1.1.70
   H2O + NAD + Protocatechuatealdehyde ⇌ 2 H+ + NADH + Homoprotocatechuate  (cytosol)
   Genes: k141_144_1881_4436 or k141_249_8460_5902

14. (S)-Methylmalonate semialdehyde:NAD+ oxidoreductase (rxn02729_c0), EC 1.2.1.3, 1.1.1.70
   H2O + NAD + 3-Oxo-2-methylpropanoate ⇌ 2 H+ + NADH + Methylmalonate  (cytosol)
   Genes: k141_144_1881_4436 or k141_249_8460_5902

15. Imidazole acetaldehyde:NAD+ oxidoreductase (rxn02853_c0), EC 1.2.1.3, 1.1.1.70
   H2O + NAD + Imidazole acetaldehyde ⇌ 2 H+ + NADH + 4-Imidazoleacetate  (cytosol)
   Genes: k141_144_1881_4436 or k141_249_8460_5902

16. 3alpha,7alpha-Dihydroxy-5beta-cholestan-26-al:NAD+ oxidoreductase (rxn03106_c0), EC 1.2.1.3, 1.1.1.70
   H2O + NAD + 3alpha,7alpha-Dihydroxy-5beta-cholestan-26-al ⇌ 2 H+ + NADH + 3alpha,7alpha-Dihydroxy-5beta-cholestanate  (cytosol)
   Genes: k141_144_1881_4436 or k141_249_8460_5902

17. 3,4-Dihydroxymandelaldehyde:NAD+ oxidoreductase (rxn03335_c0), EC 1.2.1.3, 1.1.1.70
   H2O + NAD + 3,4-Dihydroxymandelaldehyde ⇌ 2 H+ + NADH + Dihydroxymandelic acid  (cytosol)
   Genes: k141_144_1881_4436 or k141_249_8460_5902

18. 3-Methoxy-4-hydroxyphenylglycolaldehyde:NAD+ oxidoreductase (rxn03343_c0), EC 1.2.1.3, 1.1.1.70
   H2O + NAD + 3-Methoxy-4-hydroxyphenylglycolaldehyde ⇌ 2 H+ + NADH + Vanillylmandelic acid  (cytosol)
   Genes: k141_144_1881_4436 or k141_249_8460_5902

19. 5-Hydroxyindoleacetaldehyde:NAD+ oxidoreductase (rxn03354_c0), EC 1.2.1.3, 1.1.1.70
   H2O + NAD + 5-Hydroxyindoleacetaldehyde ⇌ 2 H+ + NADH + 5-Hydroxyindoleacetate  (cytosol)
   Genes: k141_144_1881_4436 or k141_249_8460_5902

20. N4-Acetylaminobutanal:NAD+ oxidoreductase (rxn03423_c0), EC 1.2.1.3, 1.1.1.70
   H2O + NAD + N4-Acetylaminobutanal ⇌ 2 H+ + NADH + 4-Acetamidobutanoate  (cytosol)
   Genes: k141_144_1881_4436 or k141_249_8460_5902

21. Chloroacetaldehyde:NAD+ oxidoreductase (rxn03598_c0), EC 1.2.1.3, 1.1.1.70
   H2O + NAD + 2-Chloroethanal ⇌ 2 H+ + NADH + Chloroacetic acid  (cytosol)
   Genes: k141_144_1881_4436 or k141_249_8460_5902

22. Aldehyde:NAD+ oxidoreductase (rxn04234_c0), EC 1.2.1.3, 1.1.1.70
   H2O + NAD + Perillaldehyde ⇌ 2 H+ + NADH + Perillic acid  (cytosol)
   Genes: k141_144_1881_4436 or k141_249_8460_5902

23. FACOAL140(ISO) (rxn05247_c0), EC 6.2.1.3
   ATP + CoA + fa1 → PPi + AMP + fa1coa  (cytosol)

24. FACOAL150(anteiso) (rxn05248_c0), EC 6.2.1.3
   ATP + CoA + fa4 → PPi + AMP + fa4coa  (cytosol)

25. FACOAL150(ISO) (rxn05249_c0), EC 6.2.1.3
   ATP + CoA + fa3 → PPi + AMP + fa3coa  (cytosol)

26. FACOAL160(ISO) (rxn05250_c0), EC 6.2.1.3
   ATP + CoA + fa6 → PPi + AMP + fa6coa  (cytosol)

27. FACOAL170(anteiso) (rxn05251_c0), EC 6.2.1.3
   ATP + CoA + fa12 → PPi + AMP + fa12coa  (cytosol)

28. FACOAL170(ISO) (rxn05252_c0), EC 6.2.1.3
   ATP + CoA + fa11 → PPi + AMP + fa11coa  (cytosol)

29. acyl-coenzyme A ligase (rxn05736_c0), EC 6.2.1.3
   ATP + CoA + Myristic acid → PPi + H+ + AMP + Myristoyl-CoA  (cytosol)

30. fatty-acid-CoA ligase (decanoate transport via vectoral Co-A coupling) (rxn08448_c0), EC 6.2.1.3
   ATP [cytosol] + CoA [cytosol] + H+ [extracellular space] + Decanoate [extracellular space] → PPi [cytosol] + 2 H+ [cytosol] + AMP [cytosol] + Decanoyl-CoA [cytosol]

31. fatty-acid-CoA ligase (dodecanoate transport via vectoral Co-A coupling) (rxn08449_c0), EC 6.2.1.3
   ATP [cytosol] + CoA [cytosol] + H+ [extracellular space] + ddca [extracellular space] → PPi [cytosol] + 2 H+ [cytosol] + AMP [cytosol] + Lauroyl-CoA [cytosol]

32. fatty-acid-CoA ligase (tetradecanoate transport via vectoral Co-A coupling) (rxn08450_c0), EC 6.2.1.3
   ATP [cytosol] + CoA [cytosol] + H+ [extracellular space] + Myristic acid [extracellular space] → PPi [cytosol] + 2 H+ [cytosol] + AMP [cytosol] + Myristoyl-CoA [cytosol]

33. fatty-acid-CoA ligase (tetradecenoate transport via vectoral Co-A coupling) (rxn08451_c0), EC 6.2.1.3
   ATP [cytosol] + CoA [cytosol] + H+ [extracellular space] + tetradecenoate [extracellular space] → PPi [cytosol] + H+ [cytosol] + AMP [cytosol] + Tetradecenoyl-CoA [cytosol]

34. fatty-acid-CoA ligase (hexadecanoate transport via vectoral Co-A coupling) (rxn08452_c0), EC 6.2.1.3
   ATP [cytosol] + CoA [cytosol] + H+ [extracellular space] + Palmitate [extracellular space] → PPi [cytosol] + 2 H+ [cytosol] + AMP [cytosol] + Palmitoyl-CoA [cytosol]

35. fatty-acid-CoA ligase (hexadecenoate transport via vectoral Co-A coupling) (rxn08453_c0), EC 6.2.1.3
   ATP [cytosol] + CoA [cytosol] + H+ [extracellular space] + hexadecenoate [extracellular space] → PPi [cytosol] + H+ [cytosol] + AMP [cytosol] + Hexadecenoyl-CoA [cytosol]

36. fatty-acid-CoA ligase (octadecanoate transport via vectoral Co-A coupling) (rxn08454_c0), EC 6.2.1.3
   ATP [cytosol] + CoA [cytosol] + H+ [extracellular space] + ocdca [extracellular space] → PPi [cytosol] + 2 H+ [cytosol] + AMP [cytosol] + strcoa [cytosol]

37. fatty-acid-CoA ligase (octadecenoate transport via vectoral Co-A coupling) (rxn08455_c0), EC 6.2.1.3
   ATP [cytosol] + CoA [cytosol] + H+ [extracellular space] + octadecenoate [extracellular space] → PPi [cytosol] + H+ [cytosol] + AMP [cytosol] + Octadecenoyl-CoA [cytosol]

38. fatty-acid-CoA ligase (hexanoate transport via vectoral Co-A coupling) (rxn08456_c0), EC 6.2.1.3
   ATP [cytosol] + CoA [cytosol] + H+ [extracellular space] + Hexanoate [extracellular space] → PPi [cytosol] + 2 H+ [cytosol] + AMP [cytosol] + Hexanoyl-CoA [cytosol]

39. fatty-acid-CoA ligase (octanoate transport via vectoral Co-A coupling) (rxn08457_c0), EC 6.2.1.3
   ATP [cytosol] + CoA [cytosol] + H+ [extracellular space] + octanoate [extracellular space] → PPi [cytosol] + 2 H+ [cytosol] + AMP [cytosol] + Octanoyl-CoA [cytosol]

40. fatty-acid--CoA ligase (octadecynoate) (rxn09447_c0), EC 6.2.1.3
   ATP + CoA + octadecynoate → PPi + AMP + Octadecynoyl-CoA  (cytosol)

41. acyl-coenzyme A ligase (rxn09449_c0), EC 6.2.1.3
   ATP + CoA + ocdca → PPi + H+ + AMP + strcoa  (cytosol)

42. acyl-coenzyme A ligase (rxn09452_c0), EC 6.2.1.3
   ATP + CoA + ddca → PPi + H+ + AMP + Lauroyl-CoA  (cytosol)

43. fatty-acid--CoA ligase (decanoate), peroxisomal (rxn09453_c0), EC 6.2.1.3
   ATP + CoA + Decanoate → PPi + H+ + AMP + Decanoyl-CoA  (cytosol)

44. 1-octanal dehydrogenase (NAD+) (rxn09975_c0), EC 1.2.1.3, 1.1.1.70
   H2O + NAD + octanal ⇌ 2 H+ + NADH + octanoate  (cytosol)
   Genes: k141_144_1881_4436 or k141_249_8460_5902

45. octanoyl-CoA ligase (rxn09444_c0), EC 6.2.1.3
   ATP + CoA + octanoate → PPi + H+ + AMP + Octanoyl-CoA  (cytosol)

46. fatty aldehyde dehydrogenase (rxn19124_c0), EC 1.2.1.3, 1.1.1.70
   H2O + NAD + 1-Octanal ⇌ 2 H+ + NADH + octanoate  (cytosol)
   Genes: k141_144_1881_4436 or k141_249_8460_5902

47. fatty-acid--CoA ligase (Iso-C16:1) (rxn10019_c0), EC 6.2.1.3
   ATP + CoA + Fatty acid (Iso-C16:1) ⇌ PPi + H+ + AMP + Iso-C16:1 CoA  (cytosol)

48. fatty-acid--CoA ligase (anteiso-C17:1) (rxn10020_c0), EC 6.2.1.3
   ATP + CoA + Fatty acid (Anteiso-C17:1) ⇌ PPi + H+ + AMP + Anteiso-C17:1 CoA  (cytosol)

49. fatty-acid--CoA ligase (Iso-C17:1) (rxn10021_c0), EC 6.2.1.3
   ATP + CoA + Fatty acid (Iso-C17:1) ⇌ PPi + H+ + AMP + Iso-C17:1 CoA  (cytosol)

50. fatty-acid--CoA ligase (Iso-C14:0) (rxn10404_c0), EC 6.2.1.3
   ATP + CoA + fa1 → PPi + AMP + Iso-C14:0 CoA  (cytosol)

51. fatty-acid--CoA ligase (anteiso-C15:0) (rxn10405_c0), EC 6.2.1.3
   ATP + CoA + fa4 → PPi + AMP + Anteiso-C15:0 CoA  (cytosol)

52. fatty-acid--CoA ligase (Iso-C15:0) (rxn10406_c0), EC 6.2.1.3
   ATP + CoA + fa3 → PPi + AMP + Iso-C15:0 CoA  (cytosol)

53. fatty-acid--CoA ligase (Iso-C16:0) (rxn10407_c0), EC 6.2.1.3
   ATP + CoA + fa6 → PPi + AMP + Iso-C16:0 CoA  (cytosol)

54. fatty-acid--CoA ligase (Iso-C17:0) (rxn10409_c0), EC 6.2.1.3
   ATP + CoA + fa11 → PPi + AMP + Iso-C17:0 CoA  (cytosol)

55. acyl coa transferase (c18:1(c9)) (rxn12282_c0), EC 6.2.1.3
   ATP + CoA + Oleate → PPi + H+ + AMP + cis-octadec-9-enoyl-coa  (cytosol)

56. aldehyde dehydrogenase, putative / antiquitin, putative (rxn31363_c0), EC 1.2.1.3, 1.1.1.70
   H2O + Acetaldehyde + NADP → 2 H+ + NADPH + Acetate  (cytosol)
   Genes: k141_144_1881_4436 or k141_249_8460_5902

57. 3-Butyn-1-al:NAD+ oxidoreductase (rxn33160_c0), EC 1.2.1.3, 1.1.1.70
   H2O + NAD + 3-Butyn-1-al ⇌ 2 H+ + NADH + 3-Butynoate  (cytosol)
   Genes: k141_144_1881_4436 or k141_249_8460_5902

58. ALDEHYDE DEHYDROGENASE (rxn38862_c0), EC 1.2.1.3, 1.1.1.70
   H2O + NAD + 2-Oxopropanal → 2 H+ + Pyruvate + NADH  (cytosol)
   Genes: k141_144_1881_4436 or k141_249_8460_5902

Genes: k141_144_1881_4436, k141_249_8460_5902